Organism: Sorghum bicolor
Source: MapMan bin assignment (PLAZA 5.0)

Genes assigned to this bin (1):
- LOC8081724 (pentatricopeptide repeat-containing protein At5g42310, mitochondrial)

MapMan bin: RNA processing > organelle machinery > post-transcriptional gene expression regulation > plastidial mRNA processing factor (CRP1)
Identifier: 16.11.5.2
Parent bin: RNA processing > organelle machinery > post-transcriptional gene expression regulation
